NAD(+) biosynthesis in Stereum hirsutum FP-91666 SS1

Class: Cofactor biosynthesis. Proteins placed by automatic annotation (unreviewed entries).

Sub-pathway: quinolinate from L-kynurenine
Step 3 of 3: 3-hydroxyanthranilate 3,4-dioxygenase (EC 1.13.11.6). Genes: BNA1 (STEHIDRAFT_69229, R7RWB2)
  3-hydroxyanthranilate + O2 = (2Z,4Z)-2-amino-3-carboxymuconate 6-semialdehyde [RHEA:17953]
